Organism: Citrus clementina

Inferred computationally, by protein orthology, from the curated rice pathway; names of forms and residue numbers follow that pathway's proteins.

Steps (the source gives no order; links and order are inferred where one step's product is used by another):

Reaction 1: Physical interaction of GPA3 with VPS9A
Inputs: LOC18045742 [trans-Golgi network membrane] + LOC18042751 [cytosol]
Outputs: GPA3-VPS9a complex [trans-Golgi network membrane]
Where:
  GPA3-VPS9a complex = complex of LOC18045742, LOC18042751
Followed by: step 2, step 3

Reaction 2: Conversion of Rab5a:GDP into Rab5a:GTP
Inputs: Rab5a:GDP [Golgi-associated vesicle] + GTP [cytosol]
Outputs: Rab5a:GTP [Golgi-associated vesicle] + GDP [cytosol]
Positive regulators: GPA3-VPS9a complex [trans-Golgi network membrane]
Where:
  Rab5a:GDP = complex of LOC18051387, GDP
  Rab5a:GTP = complex of LOC18051387, GTP
Followed by: step 3

Reaction 3: Physical interaction of GPA3 with Rab5a via VPS9a
Inputs: GPA3-VPS9a complex [trans-Golgi network membrane] + Rab5a:GTP [Golgi-associated vesicle]
Outputs: GPA3-VPS9a-Rab5a:GTP [Golgi-associated vesicle]
Where:
  GPA3-VPS9a-Rab5a:GTP = complex of GPA3-VPS9a complex, Rab5a:GTP

Reaction 4: Synthesis of highly branched alpha-glucan
Inputs: a 1,4-alpha-D-glucan
Outputs: a 1,4-alpha-D-glucan
Location: plastid stroma
Catalysed by: BE, 1,4-alpha-glucan branching enzyme activity (EC 2.4.1.18)
Where:
  a 1,4-alpha-D-glucan = (1->4)-alpha-D-glucan
  BE = any of LOC18041588, LOC18038088
Followed by: step 5

Reaction 5: Synthesis of amylose
Inputs: ADP-alpha-D-glucose + a 1,4-alpha-D-glucan
Outputs: ADP + amylose
Location: plastid stroma
Catalysed by: Homologues of WAXY, alpha-1,4-glucan glucosyltransferase (NDP-glucose donor) activity (EC 2.4.1.242)
Where:
  ADP-alpha-D-glucose = ADP alpha-D-glucoside
  Homologues of WAXY = any of LOC18047949, LOC18048822
Followed by: step 6

Reaction 6: Conversion of amylose to amylopectin
Inputs: amylose
Outputs: amylopectin
Location: plastid stroma

Genes (sub-pathways included) (25): LOC18031960, LOC18033373, LOC18035119, LOC18038088, LOC18038692, LOC18041588, LOC18042281, LOC18042441, LOC18042751, LOC18045711, LOC18045742, LOC18046960, LOC18047949, LOC18048324, LOC18048820, LOC18048822, LOC18050748, LOC18051387, LOC18051626, LOC18052397, LOC18052689, LOC18053260, LOC18053498, LOC18054294, LOC18055214

These steps make up the pathway: Regulatory network of nutrient accumulation
Plant Reactome R-CCL-9626305

Parent pathway: Seed development
Sub-pathways:
- Starch biosynthesis